Organism: Snodgrassella communis. Proteins placed by automatic annotation (unreviewed entries).

Sub-pathway: 2-hydroxy-3-oxobutyl phosphate from D-ribulose 5-phosphate
Step 1 of 1: 3,4-dihydroxy-2-butanone-4-phosphate synthase (EC 4.1.99.12). Genes: ribB (SALWKB29_0267, A0A837AGX4)
  D-ribulose 5-phosphate = (2S)-2-hydroxy-3-oxobutyl phosphate + formate + H(+) [RHEA:18457]

Sub-pathway: 5-amino-6-(D-ribitylamino)uracil from GTP
Step 1 of 4: GTP cyclohydrolase II (EC 3.5.4.25). Genes: ribA (SALWKB29_1961, A0A836MNU6)
  GTP + 4 H2O = 2,5-diamino-6-hydroxy-4-(5-phosphoribosylamino)-pyrimidine + formate + 2 phosphate + 3 H(+) [RHEA:23704]
Step 2 of 4: diaminohydroxyphosphoribosylaminopyrimidine deaminase (EC 3.5.4.26); 5-amino-6-(5-phosphoribosylamino)uracil reductase (EC 1.1.1.193). Genes: SALWKB29_0490 (A0A837AGM1)
  2,5-diamino-6-hydroxy-4-(5-phosphoribosylamino)-pyrimidine + H2O + H(+) = 5-amino-6-(5-phospho-D-ribosylamino)uracil + NH4(+) [RHEA:21868]
  5-amino-6-(5-phospho-D-ribitylamino)uracil + NADP(+) = 5-amino-6-(5-phospho-D-ribosylamino)uracil + NADPH + H(+) [RHEA:17845]

Sub-pathway: riboflavin from 2-hydroxy-3-oxobutyl phosphate and 5-amino-6-(D-ribitylamino)uracil
Step 1 of 2: 6,7-dimethyl-8-ribityllumazine synthase (EC 2.5.1.78). Genes: ribH (SALWKB29_0265, A0A066TNP6)
  (2S)-2-hydroxy-3-oxobutyl phosphate + 5-amino-6-(D-ribitylamino)uracil = 6,7-dimethyl-8-(1-D-ribityl)lumazine + phosphate + 2 H2O + H(+) [RHEA:26152]

Pathway: riboflavin biosynthesis (cofactor biosynthesis) in Snodgrassella communis.
